Pathway: Mismatch repair - Proteus hauseri
KEGG pathway phau03430
Organism: Proteus hauseri (Prokaryotes > Bacteria > Enterobacteria > Proteus)
The steps and any description are KEGG's general ones. This genome's genes are matched to them by orthology.
Class: Genetic Information Processing > Replication and repair

DNA mismatch repair (MMR) is a highly conserved biological pathway that plays a key role in maintaining genomic stability. MMR corrects DNA mismatches generated during DNA replication, thereby preventing mutations from becoming permanent in dividing cells. MMR also suppresses homologous recombination and was recently shown to play a role in DNA damage signaling. Defects in MMR are associated with genome-wide instability, predisposition to certain types of cancer including HNPCC, resistance to certain chemotherapeutic agents, and abnormalities in meiosis and sterility in mammalian systems. The Escherichia coli MMR pathway has been extensively studied and is well characterized. In E. coli, the mismatch-activated MutS-MutL-ATP complex licenses MutH to incise the nearest unmethylated GATC sequence. UvrD and an exonuclease generate a gap. This gap is filled by pol III and DNA ligase. The GATC sites are then methylated by Dam. Several human MMR proteins have been identified based on their homology to E. coli MMR proteins. These include human homologs of MutS and MutL. Although E. coli MutS and MutL proteins are homodimers, human MutS and MutL homologs are heterodimers. The role of hemimethylated dGATC sites as a signal for strand discrimination is not conserved from E. coli to human. Human MMR is presumed to be nick-directed in vivo, and is thought to discriminate daughter and template strands using a strand-specific nick.

Genes:
  mutS (PH4a_03395): DNA mismatch repair protein MutS [K03555]
  PH4a_08285: DNA mismatch repair endonuclease MutL [K03572]
  PH4a_02415: DNA mismatch repair endonuclease MutH [K03573]
  PH4a_08170: DNA helicase II [K03657; EC 5.6.2.4]
  PH4a_13555: exodeoxyribonuclease I [K01141; EC 3.1.11.1]
  PH4a_17365: exodeoxyribonuclease VII large subunit [K03601; EC 3.1.11.6]
  PH4a_10470: exodeoxyribonuclease VII small subunit [K03602; EC 3.1.11.6]
  PH4a_02030: single-stranded-DNA-specific exonuclease RecJ [K07462; EC 3.1.-.-]
  PH4a_01130: single-stranded DNA-binding protein [K03111]
  PH4a_03015: single-stranded DNA-binding protein [K03111]
  PH4a_05285: single-stranded DNA-binding protein [K03111]
  PH4a_03600: DNA polymerase III subunit alpha [K02337; EC 2.7.7.7]
  PH4a_07095: DNA polymerase III subunit beta [K02338; EC 2.7.7.7]
  PH4a_10690: DNA polymerase III subunit gamma/tau [K02343; EC 2.7.7.7]
  PH4a_11905: DNA polymerase III subunit delta [K02340; EC 2.7.7.7]
  holB (PH4a_13645): DNA polymerase III subunit delta' [K02341; EC 2.7.7.7]
  PH4a_11100: DNA polymerase III subunit epsilon [K02342; EC 2.7.7.7]
  PH4a_02695: DNA polymerase II [K02345; EC 2.7.7.7]
  PH4a_13400: DNA polymerase II [K02345; EC 2.7.7.7]
  PH4a_17665: DNA polymerase III subunit theta [K02345; EC 2.7.7.7]
  PH4a_08735: DNA polymerase III subunit chi [K02339; EC 2.7.7.7]
  PH4a_04410: DNA polymerase III subunit psi [K02344; EC 2.7.7.7]
  ligA (PH4a_01315): DNA ligase [K01972; EC 6.5.1.2]
  PH4a_06695: adenine-specific DNA-methyltransferase [K06223; EC 2.1.1.72]
  PH4a_15835: DNA adenine methylase [K06223; EC 2.1.1.72]
